Pyridoxal 5'-phosphate salvage in Gossypium anomalum

Class: Cofactor metabolism. Proteins placed by automatic annotation (unreviewed entries).

Sub-pathway: pyridoxal 5'-phosphate from pyridoxamine 5'-phosphate
Step 1 of 1: NAD(P)H-hydrate epimerase (EC 5.1.99.6). Genes: CXB51_010966 (A0A8J6D739)
  (6R)-NADPHX = (6S)-NADPHX [RHEA:32227]
  (6R)-NADHX = (6S)-NADHX [RHEA:32215]

Not placed at a step:
Other members. Genes: CXB51_016916 (A0A8J5Z0I4)
